MapMan bin: Protein degradation > ER-associated protein degradation (ERAD) machinery > OS9 component
Species: Ostreococcus lucimarinus
Database: MapMan bin assignment (Mercator4 X4, Ensembl Plants 39)
Identifier: 19.1.4
Parent bin: Protein degradation > ER-associated protein degradation (ERAD) machinery

Genes assigned to this bin (1):
- OSTLU_26951 (predicted protein)
